CaM pathway

Organism: Saccharomyces cerevisiae
Source: Reactome R-SCE-111997

Inferred computationally, by protein orthology, from the curated human pathway; names of forms and residue numbers follow that pathway's proteins.

References, PMID: 10884684

Part of: Ca-dependent events; DAG and IP3 signaling
Child pathways:
- Calmodulin induced events

Members (sub-pathways included) (4): BCY1, TPK1, TPK2, TPK3